Organism: Nautilia profundicola AmH. Proteins placed by automatic annotation (unreviewed entries).

Member: demethylmenaquinone methyltransferase (EC 2.1.1.163). Genes: menG (NAMH_0741, B9L936)
  a 2-demethylmenaquinol + S-adenosyl-L-methionine = a menaquinol + S-adenosyl-L-homocysteine + H(+) [RHEA:42640]

Pathway: ubiquinone biosynthesis (cofactor biosynthesis) in Nautilia profundicola AmH.
